Teichoic acid biosynthesis - Tessaracoccus lapidicaptus
KEGG pathway tla00552
Organism: Tessaracoccus lapidicaptus (Prokaryotes > Bacteria > Actinomycetota > Tessaracoccus)
Projected from a reference pathway through KEGG orthologs, so not all of it need apply to this organism.
Class: Metabolism > Glycan biosynthesis and metabolism

Teichoic acids (TAs) are a class of cell surface glycopolymers found in the cell wall of Gram-positive bacteria. They are anionic polymers consisting of glycerol phosphate (GroP) or ribitol phosphate (RboP) repeat units linked by phosphodiester bonds. There are two types of teichoic acids: wall teichoic acid (WTA), which is attached to peptidoglycan by a disaccharide linkage unit, and lipoteichoic acid (LTA), which is attached to the plasma membrane by the Glc-DAG anchor. The repat units of both WTA and LTA may further be modified by glycosyl residues and/or D-alanine esters, generating structural variations.

## Reactions
* di-trans,poly-cis-Undecaprenyl diphosphate => di-trans,poly-cis-Undecaprenyl phosphate. di-trans,poly-cis-Undecaprenyl diphosphate + H2O <=> di-trans,poly-cis-Undecaprenyl phosphate + Orthophosphate (R05627, EC 3.6.1.27). Catalysed by undecaprenyl-diphosphatase: uppP (TLA_TLA_00536).
* UDP-N-acetyl-D-glucosamine + di-trans,poly-cis-Undecaprenyl phosphate => N-Acetyl-alpha-D-glucosaminyl-diphospho-ditrans,octacis-undecaprenol. UDP-N-acetyl-D-glucosamine + di-trans,poly-cis-Undecaprenyl phosphate <=> N-Acetyl-alpha-D-glucosaminyl-diphospho-ditrans,octacis-undecaprenol + UMP (R12859, EC 2.7.8.33). Catalysed by UDP-GlcNAc:undecaprenyl-phosphate/decaprenyl-phosphate GlcNAc-1-phosphate transferase: wecA (TLA_TLA_00281).
* UDP-D-glucose + 1,2-Diacyl-sn-glycerol => alpha-Glc-DAG. UDP-D-glucose + 1,2-Diacyl-sn-glycerol <=> UDP + alpha-Glc-DAG (R12902, EC 2.4.1.337). Catalysed by 1,2-diacylglycerol 3-alpha-glucosyltransferase: TLA_TLA_00060, mgs (TLA_TLA_01828).

## Other genes on the map
* yvhJ_1 (TLA_TLA_00750): Putative transcriptional regulator YvhJ [K01005; EC 2.7.8.-]
* brpA_2 (TLA_TLA_02054): Biofilm regulatory protein A [K01005; EC 2.7.8.-]
